Organism: Cuscuta australis. Proteins placed by automatic annotation (unreviewed entries).

Sub-pathway: D-glyceraldehyde 3-phosphate and glycerone phosphate from D-glucose
Step 1 of 4: hexokinase (EC 2.7.1.1). Genes: DM860_004093 (A0A328CXY9)
  a D-hexose + ATP = a D-hexose 6-phosphate + ADP + H(+) [RHEA:22740]
  D-fructose + ATP = D-fructose 6-phosphate + ADP + H(+) [RHEA:16125]
Step 2 of 4: glucose-6-phosphate isomerase (EC 5.3.1.9). Genes: pgi (DM860_007044, A0A328E5Z2), pgi (DM860_015561, A0A328E678)
  alpha-D-glucose 6-phosphate = beta-D-fructose 6-phosphate [RHEA:11816]
Step 3 of 4: diphosphate--fructose-6-phosphate 1-phosphotransferase (EC 2.7.1.90). Genes: PFP-BETA (DM860_003045, A0A328D179)
  beta-D-fructose 6-phosphate + diphosphate = beta-D-fructose 1,6-bisphosphate + phosphate + H(+) [RHEA:13613]
Step 3 of 4: 6-phosphofructokinase (EC 2.7.1.11). Genes: PFK (DM860_000692, A0A328D006), PFK (DM860_013779, A0A328DMY0), PFK (DM860_016287, A0A328E4W9), PFK (DM860_007667, A0A328E8G9)
  beta-D-fructose 6-phosphate + ATP = beta-D-fructose 1,6-bisphosphate + ADP + H(+) [RHEA:16109]
Step 4 of 4: fructose-bisphosphate aldolase (EC 4.1.2.13). Genes: DM860_013086 (A0A328D2C9), DM860_003336 (A0A328DFS4), DM860_001066 (A0A328DTS4)
  beta-D-fructose 1,6-bisphosphate = D-glyceraldehyde 3-phosphate + dihydroxyacetone phosphate [RHEA:14729]

Sub-pathway: pyruvate from D-glyceraldehyde 3-phosphate
Step 3 of 5: phosphoglycerate mutase (2,3-diphosphoglycerate-dependent) (EC 5.4.2.11); phosphoglycerate mutase (2,3-diphosphoglycerate-independent) (EC 5.4.2.12). Genes: DM860_009917 (A0A328DBJ2), DM860_006066 (A0A328DJE5)
  (2R)-2-phosphoglycerate = (2R)-3-phosphoglycerate [RHEA:15901]
Step 5 of 5: pyruvate kinase (EC 2.7.1.40). Genes: DM860_003999 (A0A328CUY9), DM860_008079 (A0A328D6G8), DM860_017897 (A0A328D9X0), DM860_011946 (A0A328DE23), DM860_003319 (A0A328DH96), DM860_017194 (A0A328DTZ8), DM860_005231 (A0A328DYS3), DM860_014915 (A0A328E614), DM860_001715 (A0A328E9P7)
  pyruvate + ATP = phosphoenolpyruvate + ADP + H(+) [RHEA:18157]

Not placed at a step:
Other members. Genes: DM860_000090 (A0A328CWG2), DM860_000087 (A0A328D0J5), DM860_008944 (A0A328D7F2), DM860_017670 (A0A328D9X8), DM860_009900 (A0A328DF15), DM860_003329 (A0A328DHA4), DM860_003825 (A0A328DHZ5), DM860_003328 (A0A328DJR3), PFP-ALPHA (DM860_003820, A0A328DLK9), DM860_004920 (A0A328DQW6), DM860_013346 (A0A328DTF8)

Pathway: glycolysis (carbohydrate degradation) in Cuscuta australis.
